Organism: Brucella pseudogrignonensis. Proteins placed by automatic annotation (unreviewed entries).

Sub-pathway: glutathione from L-cysteine and L-glutamate
Step 2 of 2: glutathione synthase (EC 6.3.2.3). Genes: gshB (CEV34_1522, A0A256GK07)
  gamma-L-glutamyl-L-cysteine + glycine + ATP = glutathione + ADP + phosphate + H(+) [RHEA:13557]

Pathway: glutathione biosynthesis (sulfur metabolism) in Brucella pseudogrignonensis.
